Organism: Oryza punctata

Inferred computationally, by protein orthology, from the curated rice pathway; names of forms and residue numbers follow that pathway's proteins.

Steps:

Reaction 1: umbelliferone+dimethylallyl-PP->demethylsuberosin+diphosphate
umbelliferone + DMAPP -> demethylsuberosin + PPi
Location: cytosol
Catalysed by: Prenyltransferase, prenyltransferase activity (EC 2.5.1)
Where:
  DMAPP = prenyl diphosphate
  Prenyltransferase = any of OPUNC05G09280, OPUNC02G21380, OPUNC08G09760, OPUNC03G06300

Members (4): OPUNC02G21380, OPUNC03G06300, OPUNC05G09280, OPUNC08G09760

Pathway: Linear furanocoumarin biosynthesis
Plant Reactome R-OPU-1119353; GO: coumarin biosynthetic process (GO:0009805)

Parent pathway: Secondary metabolism